Lateral root development

Organism: Chenopodium quinoa
Source: Plant Reactome R-CQI-9030693; GO: lateral root development (GO:0048527)

Inferred computationally, by protein orthology, from the curated rice pathway; names of forms and residue numbers follow that pathway's proteins.

Parent pathway: Root structure development
Contains the pathways:
- Lateral root initiation (followed by: Lateral root emergence)
- Lateral root emergence

Genes (sub-pathways included) (4): LOC110693686, LOC110699275, LOC110734416, LOC110737015